L-homocysteine biosynthesis in Aureimonas flava

Class: Amino-acid biosynthesis. Proteins placed by automatic annotation (unreviewed entries).

Sub-pathway: L-homocysteine from S-adenosyl-L-homocysteine
Step 1 of 1: adenosylhomocysteinase (EC 3.13.2.1). Genes: ahcY (D3218_10040, A0A3A1WIG0)
  S-adenosyl-L-homocysteine + H2O = L-homocysteine + adenosine [RHEA:21708]
